EMBL GEMs Nitrobacter hamburgensis X14: Glycine, serine, alanine, and threonine metabolism
Organism: Nitrobacter hamburgensis X14
3 reactions and 2 genes.
The model file names no subsystems; reactions are grouped by the subsystem or pathway that their identifiers have in BiGG, VMH, KEGG or MetaCyc, so a group may be only a fragment of its pathway.

1. HSDx, EC 1.1.1.3
   L-Homoserine + NAD+ ⇌ L-Aspartate 4-semialdehyde + H+ + NADH  (cytosol)
   Genes: WP_011510777.1

2. L-allo-Threonine Aldolase, EC 4.1.2.5
   L-Allo-threonine → Acetaldehyde + Glycine  (cytosol)
   Genes: WP_011510310.1

3. Threonine aldolase, EC 4.1.2.5
   L-Threonine → Acetaldehyde + Glycine  (cytosol)
   Genes: WP_011510310.1